Alginate biosynthesis in Herbidospora galbida

Class: Glycan biosynthesis. Proteins placed by automatic annotation (unreviewed entries).

Other members. Genes: FDA94_05765 (A0A4U3MP59)
